Pathway: Lysine biosynthesis - Mycobacterium saskatchewanense
KEGG pathway msak00300
Organism: Mycobacterium saskatchewanense (Prokaryotes > Bacteria > Actinomycetota > Mycobacterium)
The steps and any description are KEGG's general ones. This genome's genes are matched to them by orthology.
Class: Metabolism > Amino acid metabolism

## Lysine biosynthesis, succinyl-DAP pathway, aspartate => lysine (module M00016, complete in this genome)
1. L-Aspartate => 4-Phospho-L-aspartate. ATP + L-Aspartate <=> ADP + 4-Phospho-L-aspartate (R00480, EC 2.7.2.4). Catalysed by aspartate kinase: ask (MSAS_31170).
2. 4-Phospho-L-aspartate => L-Aspartate 4-semialdehyde. L-Aspartate 4-semialdehyde + Orthophosphate + NADP+ <=> 4-Phospho-L-aspartate + NADPH + H+ (R02291, EC 1.2.1.11). Catalysed by aspartate-semialdehyde dehydrogenase: asd (MSAS_31160).
3. L-Aspartate 4-semialdehyde => (2S,4S)-4-Hydroxy-2,3,4,5-tetrahydrodipicolinate. L-Aspartate 4-semialdehyde + Pyruvate <=> (2S,4S)-4-Hydroxy-2,3,4,5-tetrahydrodipicolinate + H2O (R10147, EC 4.3.3.7). Catalysed by 4-hydroxy-tetrahydrodipicolinate synthase: dapA (MSAS_55460), MSAS_18900.
4. (2S,4S)-4-Hydroxy-2,3,4,5-tetrahydrodipicolinate => 2,3,4,5-Tetrahydrodipicolinate. 2,3,4,5-Tetrahydrodipicolinate + NAD+ + H2O <=> (2S,4S)-4-Hydroxy-2,3,4,5-tetrahydrodipicolinate + NADH + H+ (R04198, EC 1.17.1.8). Catalysed by 4-hydroxy-tetrahydrodipicolinate reductase: MSAS_51620, dapB_4 (MSAS_55220), dapB_5 (MSAS_55250). Alternatively: 2,3,4,5-Tetrahydrodipicolinate + NADP+ + H2O <=> (2S,4S)-4-Hydroxy-2,3,4,5-tetrahydrodipicolinate + NADPH + H+ (R04199, EC 1.17.1.8). Catalysed by 4-hydroxy-tetrahydrodipicolinate reductase: MSAS_51620, dapB_4, dapB_5.
5. 2,3,4,5-Tetrahydrodipicolinate => N-Succinyl-2-L-amino-6-oxoheptanedioate. Succinyl-CoA + 2,3,4,5-Tetrahydrodipicolinate + H2O <=> CoA + N-Succinyl-2-L-amino-6-oxoheptanedioate (R04365, EC 2.3.1.117). Catalysed by 2,3,4,5-tetrahydropyridine-2,6-dicarboxylate N-succinyltransferase: dapD (MSAS_20840).
6. N-Succinyl-2-L-amino-6-oxoheptanedioate <=> N-Succinyl-LL-2,6-diaminoheptanedioate. N-Succinyl-LL-2,6-diaminoheptanedioate + 2-Oxoglutarate <=> N-Succinyl-2-L-amino-6-oxoheptanedioate + L-Glutamate (R04475, EC 2.6.1.17). Catalysed by acetylornithine/N-succinyldiaminopimelate aminotransferase: argD (MSAS_04470); N-succinyldiaminopimelate aminotransferase: dapC (MSAS_25590).
7. N-Succinyl-LL-2,6-diaminoheptanedioate => LL-2,6-Diaminoheptanedioate. N-Succinyl-LL-2,6-diaminoheptanedioate + H2O <=> Succinate + LL-2,6-Diaminoheptanedioate (R02734, EC 3.5.1.18). Catalysed by succinyl-diaminopimelate desuccinylase: dapE (MSAS_20830).
8. LL-2,6-Diaminoheptanedioate <=> meso-2,6-Diaminoheptanedioate (R02735, EC 5.1.1.7). Catalysed by diaminopimelate epimerase: dapF (MSAS_55690).
9. meso-2,6-Diaminoheptanedioate => L-Lysine. meso-2,6-Diaminoheptanedioate <=> L-Lysine + CO2 (R00451, EC 4.1.1.20). Catalysed by diaminopimelate decarboxylase: lysA_1 (MSAS_19670), lysA_2 (MSAS_23280), lysA_3 (MSAS_31540).

## Further reactions
* meso-2,6-Diaminoheptanedioate => UDP-N-acetylmuramoyl-L-alanyl-gamma-D-glutamyl-meso-2,6-diaminopimelate. ATP + UDP-N-acetylmuramoyl-L-alanyl-D-glutamate + meso-2,6-Diaminoheptanedioate <=> ADP + Orthophosphate + UDP-N-acetylmuramoyl-L-alanyl-gamma-D-glutamyl-meso-2,6-diaminopimelate (R02788, EC 6.3.2.13). Catalysed by UDP-N-acetylmuramoyl-L-alanyl-D-glutamate--2,6-diaminopimelate ligase: murE (MSAS_11090).
* UDP-N-acetylmuramoyl-L-alanyl-gamma-D-glutamyl-meso-2,6-diaminopimelate => UDP-N-acetylmuramoyl-L-alanyl-D-glutamyl-6-carboxy-L-lysyl-D-alanyl-D-alanine. ATP + UDP-N-acetylmuramoyl-L-alanyl-gamma-D-glutamyl-meso-2,6-diaminopimelate + D-Alanyl-D-alanine <=> ADP + Orthophosphate + UDP-N-acetylmuramoyl-L-alanyl-D-glutamyl-6-carboxy-L-lysyl-D-alanyl-D-alanine (R04617, EC 6.3.2.10). Catalysed by UDP-N-acetylmuramoyl-tripeptide--D-alanyl-D-alanine ligase: murF (MSAS_11080).
* L-Homoserine <=> L-Aspartate 4-semialdehyde. L-Homoserine + NAD+ <=> L-Aspartate 4-semialdehyde + NADH + H+ (R01773, EC 1.1.1.3). Catalysed by homoserine dehydrogenase: hom (MSAS_19660).
* L-Homoserine <=> L-Aspartate 4-semialdehyde. L-Homoserine + NADP+ <=> L-Aspartate 4-semialdehyde + NADPH + H+ (R01775, EC 1.1.1.3). Catalysed by homoserine dehydrogenase: hom.

## Modules complete in this genome
* Lysine biosynthesis, succinyl-DAP pathway, aspartate => lysine (M00016)
